Teichoic acid biosynthesis - Conchiformibius kuhniae
KEGG pathway ckh00552
Organism: Conchiformibius kuhniae (Prokaryotes > Bacteria > Betaproteobacteria > Conchiformibius)
Projected from a reference pathway through KEGG orthologs, so not all of it need apply to this organism.
Class: Metabolism > Glycan biosynthesis and metabolism

Teichoic acids (TAs) are a class of cell surface glycopolymers found in the cell wall of Gram-positive bacteria. They are anionic polymers consisting of glycerol phosphate (GroP) or ribitol phosphate (RboP) repeat units linked by phosphodiester bonds. There are two types of teichoic acids: wall teichoic acid (WTA), which is attached to peptidoglycan by a disaccharide linkage unit, and lipoteichoic acid (LTA), which is attached to the plasma membrane by the Glc-DAG anchor. The repat units of both WTA and LTA may further be modified by glycosyl residues and/or D-alanine esters, generating structural variations.

Reactions
- di-trans,poly-cis-Undecaprenyl diphosphate => di-trans,poly-cis-Undecaprenyl phosphate. di-trans,poly-cis-Undecaprenyl diphosphate + H2O <=> di-trans,poly-cis-Undecaprenyl phosphate + Orthophosphate (R05627, EC 3.6.1.27). Catalysed by undecaprenyl-diphosphatase: LVJ77_00600.
